AGORA2 Clostridium beijerinckii G117: Aminosugar metabolism
Organism: Clostridium beijerinckii G117
16 reactions and 31 genes.

- N-acetyl-D-glucosamine 6-phosphate(2-) <-> N-Acetyl-D-glucosamine 1-phosphate in the cytosol. Phosphoacetylglucosamine Mutase (EC 5.4.2.3), encoded by A599_RS0121450 or WP_017212348.1.
- N-Acetyl-D-glucosamine 1-phosphate + H+ + UTP -> Diphosphate + UDP-N-acetyl-alpha-D-glucosamine(2-) in the cytosol. UDP-N-Acetylglucosamine Diphosphorylase (EC 2.7.7.23), encoded by 1200349.3.3287_5_4.peg.
- UDP-N-acetyl-alpha-D-glucosamine(2-) <-> UDP-N-acetyl-D-mannosamine in the cytosol. UDP-N-acetylglucosamine 2-epimerase (EC 5.1.3.14), encoded by WP_017211261.1 or A599_RS0115470 or WP_017211317.1 or A599_RS0107140 or wecB.
- UDP-N-acetyl-D-mannosamine + Undecaprenyl diphospho N-acetyl-glucosamine <-> N-Acetyl-beta-D-mannosaminyl-1,4-N-acetyl-D- glucosaminyldiphosphoundecaprenol + H+ + UDP in the cytosol. beta-1,4-N-acetylmannosaminyltransferase (EC 2.4.1.187), encoded by A599_RS26650 or A599_RS0123680.
- H2O + UDP-N-acetyl-alpha-D-glucosamine(2-) <-> N-acetyl-D-mannosamine + H+ + UDP in the cytosol. UDP-N-acetyl-D-glucosamine 2-epimerase (Hydrolysis) (EC 3.2.1.183, 5.1.3.14, 5.1.3.7), encoded by wecB or WP_017211261.1 or WP_017211317.1 or A599_RS0107140 or A599_RS0115470.
- N-acetyl-D-mannosamine + H2O + Phosphoenolpyruvate -> N-acetylneuraminate + phosphate in the cytosol. N-acetylneuraminate synthase (EC 2.5.1.56, 4.1.3.19), encoded by (WP_017211318.1 or A599_RS0115475) or (metK or metK).
- N-acetylneuraminate + CTP -> CMP-N-acetyl-beta-neuraminate(2-) + Diphosphate in the cytosol. CMP Sialic Acid Synthase (EC 2.7.7.43), encoded by A599_RS0115465.
- N-acetyl-D-mannosamine + ATP -> N-acetyl-D-mannosamine 6-phosphate(2-) + ADP + H+ in the cytosol. N-Acetyl-D-Mannosamine Kinase (EC 2.7.1.60), encoded by KDJ94_RS10010.
- N-acetyl-D-mannosamine 6-phosphate(2-) + H2O + Phosphoenolpyruvate -> N-Acetylneuraminate 9-phosphate + phosphate in the cytosol. N-Acetylneuraminate 9-Phosphate Pyruvate-Lyase (Pyruvate-Phosphorylating) (EC 2.5.1.57), encoded by metK or metK.
- UDP-N-acetyl-alpha-D-glucosamine(2-) <-> UDP-N-acetyl-D-galactosamine(2-) in the cytosol. UDP-N-Acetylglucosamine 4-Epimerase (EC 5.1.3.7), encoded by A599_RS0119930 or A599_RS0110720 or A599_RS0109840 or A599_RS0115490 or A599_RS0122965.
- Phosphoenolpyruvate + UDP-N-acetyl-alpha-D-glucosamine(2-) <-> phosphate + UDP-N-acetyl-3-O-(1-carboxyvinyl)-D-glucosamine in the cytosol. UDP-N-acetylglucosamine 1-carboxyvinyltransferase (EC 2.5.1.7), encoded by A599_RS0107080 or WP_017209945.1 or WP_017209881.1 or A599_RS0107520.
- N-acetyl-D-glucosamine 6-phosphate(2-) + H2O -> Acetate + D-Glucosamine 6-phosphate in the cytosol. N-Acetylglucosamine-6-Phosphate Deacetylase (EC 3.5.1.25), encoded by A599_RS0114795 or WP_017211196.1.
- D-Glucosamine 6-phosphate + H2O -> D-Fructose 6-phosphate + Ammonium in the cytosol. Glucosamine-6-Phosphate Deaminase (EC 3.5.99.6), encoded by A599_RS0114785 or WP_017211194.1.
- D-Fructose 6-phosphate + L-glutamine -> D-Glucosamine 6-phosphate + L-glutamate in the cytosol. Glutamine-Fructose-6-Phosphate Transaminase (EC 2.6.1.16), encoded by 1200349.3.3909.peg or 1200349.3.4493.peg.
- CDPglucose -> CDP-4-dehydro-6-deoxy-D-glucose + H2O in the cytosol. CDPglucose 4,6-hydro-lyase (EC 4.2.1.45), encoded by A599_RS0110735.
- UDP-glucosamine <-> UDP-galactosamine in the cytosol. UDPglucosamine 4-epimerase, encoded by A599_RS0122965 or A599_RS0115490 or A599_RS0110720 or A599_RS0109840 or A599_RS0119930.

Genes: A599_RS0121450, WP_017212348.1, metK, WP_017211318.1, A599_RS0115475, A599_RS0114795, WP_017211196.1, KDJ94_RS10010, A599_RS0110735, A599_RS0115465, A599_RS0122965, A599_RS0115490, A599_RS0110720, A599_RS0109840, A599_RS0119930, A599_RS0114785, WP_017211194.1, 1200349.3.3909.peg, 1200349.3.4493.peg, A599_RS26650, A599_RS0123680, WP_017211261.1, A599_RS0115470, WP_017211317.1, A599_RS0107140, wecB, A599_RS0107080, WP_017209945.1, WP_017209881.1, A599_RS0107520, 1200349.3.3287_5_4.peg